25 > 1 > 4 > 1 > 2
Solanum tuberosum, MapMan bin assignment (Mercator4 v7, UniTato)

Identifier: 25.1.4.1.2
Parent bin: 25 > 1 > 4 > 1

Genes assigned to this bin (1):
- Soltu.DM.01G023770
